A KEGG organism pathway
Organism: Halalkalicoccus jeotgali (Prokaryotes > Archaea > Methanobacteriota > Halalkalicoccus)
The steps and any description are KEGG's general ones. This genome's genes are matched to them by orthology.

## Genes
* HacjB3_12920: DNA mismatch repair protein MutS [K03555]
* HacjB3_14380: DNA mismatch repair protein MutS [K03555]
* HacjB3_01075: DNA mismatch repair protein MutS domain protein [K07456]
* HacjB3_14385: DNA mismatch repair protein MutL [K03572]
* HacjB3_13505: repair helicase [K03657; EC 5.6.2.4]
* HacjB3_00555: phosphoesterase DHHA1 [K07462; EC 3.1.-.-]
* ligA (HacjB3_00855): NAD-dependent DNA ligase LigA [K01972; EC 6.5.1.2]
* HacjB3_02015: Proliferating cell nuclear antigen, PCNA [K04802]
* HacjB3_05215: Proliferating cell nuclear antigen, PCNA [K04802]
* HacjB3_14720: replication factor A [K07466]

This pathway is Mismatch repair - Halalkalicoccus jeotgali.
KEGG pathway hje03430
Class: Genetic Information Processing > Replication and repair
